Organism: Tolypocladium capitatum. Proteins placed by automatic annotation (unreviewed entries).

Sub-pathway: acetoacetate from (S)-3-hydroxy-3-methylglutaryl-CoA
Step 1 of 1: hydroxymethylglutaryl-CoA lyase (EC 4.1.3.4). Genes: TCAP_00813 (A0A2K3QP13)
  (3S)-3-hydroxy-3-methylglutaryl-CoA = acetoacetate + acetyl-CoA [RHEA:24404]

Pathway: (S)-3-hydroxy-3-methylglutaryl-CoA degradation (metabolic intermediate metabolism) in Tolypocladium capitatum.
